# Tyrosine metabolism - Chenopodium quinoa (quinoa)
KEGG pathway cqi00350
Organism: Chenopodium quinoa (quinoa) (Eukaryotes > Plants > Eudicots > Goosefoot family)
The steps and any description are KEGG's general ones. This genome's genes are matched to them by orthology.
Only part of this genome's gene assignments is listed here.
Class: Metabolism > Amino acid metabolism

[Tyrosine degradation, tyrosine => homogentisate (module M00044, partly present)]
Step 1: L-Tyrosine <=> 3-(4-Hydroxyphenyl)pyruvate. L-Tyrosine + 2-Oxoglutarate <=> 3-(4-Hydroxyphenyl)pyruvate + L-Glutamate (R00734, EC 2.6.1.1, 2.6.1.5, 2.6.1.9). Catalysed by aspartate aminotransferase, chloroplastic: 110705751, 110733645; tyrosine aminotransferase: 110683880, 110686958, 110700147, 110700148, 110732609; histidinol-phosphate aminotransferase: 110714170, 110725264; aspartate aminotransferase, cytoplasmic: 110691006, 110702107, 110705616, 110707768; aspartate aminotransferase, mitochondrial: 110699711, 110719128; bifunctional aspartate aminotransferase and glutamate/aspartate-prephenate aminotransferase: 110701458, 110736023.
Step 2: 3-(4-Hydroxyphenyl)pyruvate => Homogentisate. Reaction R02521.
Step 3: Homogentisate => 4-Maleylacetoacetate. Homogentisate + Oxygen <=> 4-Maleylacetoacetate (R02519, EC 1.13.11.5). Catalysed by homogentisate 1,2-dioxygenase: 110686932, 110737740.
Step 4: 4-Maleylacetoacetate <=> 4-Fumarylacetoacetate (R03181, EC 5.2.1.2). Catalysed by maleylacetoacetate isomerase: 110707140, 110714350, 110724421, 110724454.
Step 5: 4-Fumarylacetoacetate => Acetoacetate + Fumarate. Acetoacetate + Fumarate <=> 4-Fumarylacetoacetate + H2O (R01364, EC 3.7.1.2). Catalysed by fumarylacetoacetase: 110687438, 110731258.

[Further reactions]
  3,4-Dihydroxy-L-phenylalanine => Dopamine. 3,4-Dihydroxy-L-phenylalanine <=> Dopamine + CO2 (R02080, EC 4.1.1.28). Catalysed by aromatic-L-amino-acid/L-tryptophan decarboxylase: 110689692.
  L-Tyrosine => 3,4-Dihydroxy-L-phenylalanine. Oxygen + 2 L-Tyrosine <=> 2 3,4-Dihydroxy-L-phenylalanine (R00031, EC 1.10.3.1). Catalysed by polyphenol oxidase: 110693575, 110706721, 110725420.
  3,4-Dihydroxy-L-phenylalanine => Dopaquinone. Oxygen + 2 3,4-Dihydroxy-L-phenylalanine <=> 2 Dopaquinone + 2 H2O (R00045, EC 1.10.3.1). Catalysed by polyphenol oxidase: 110693575, 110706721, 110725420.
  L-Tyrosine => Tyramine. L-Tyrosine <=> Tyramine + CO2 (R00736, EC 4.1.1.28). Catalysed by aromatic-L-amino-acid/L-tryptophan decarboxylase: 110689692.
  Tyramine => 4-Hydroxyphenylacetaldehyde. Tyramine + H2O + Oxygen <=> 4-Hydroxyphenylacetaldehyde + Ammonia + Hydrogen peroxide (R02382, EC 1.4.3.21). Catalysed by primary-amine oxidase: 110684851, 110692771, 110699680, 110709299, 110712357, 110713448, 110732717.
  L-Tyrosine => Dopaquinone. 3,4-Dihydroxy-L-phenylalanine + L-Tyrosine + Oxygen <=> Dopaquinone + 3,4-Dihydroxy-L-phenylalanine + H2O (R02078, EC 1.10.3.1). Catalysed by polyphenol oxidase: 110693575, 110706721, 110725420.
  3-(4-Hydroxyphenyl)pyruvate <=> 2-Hydroxy-3-(4-hydroxyphenyl)propenoate (R03342, EC 5.3.2.1). Catalysed by phenylpyruvate tautomerase: 110734720.
  Dopamine => 3,4-Dihydroxyphenylacetaldehyde. Dopamine + H2O + Oxygen <=> 3,4-Dihydroxyphenylacetaldehyde + Ammonia + Hydrogen peroxide (R04300, EC 1.4.3.21). Catalysed by primary-amine oxidase: 110684851, 110692771, 110699680, 110709299, 110712357, 110713448, 110732717.
  3,4-Dihydroxyphenylethyleneglycol <=> 3,4-Dihydroxymandelaldehyde. 3,4-Dihydroxyphenylethyleneglycol + NAD+ <=> 3,4-Dihydroxymandelaldehyde + NADH + H+ (R04880, EC 1.1.1.1). Catalysed by alcohol dehydrogenase: 110733184; S-(hydroxymethyl)glutathione dehydrogenase / alcohol dehydrogenase: 110699057, 110699058, 110721625, 110728039; alcohol dehydrogenase class-P: 110725791, 110731861.
